Protein biosynthesis > organelle machinery > plastidial ribosome > large ribosomal subunit proteome > component psRPL27
Triticum dicoccoides, MapMan bin assignment (PLAZA 5.0)

Identifier: 17.7.2.1.23
Parent bin: Protein biosynthesis > organelle machinery > plastidial ribosome > large ribosomal subunit proteome

Genes assigned to this bin (2):
- LOC119270140 (50S ribosomal protein L27, chloroplastic-like)
- LOC119278204 (50S ribosomal protein L27, chloroplastic-like)
